A KEGG organism pathway
Organism: Berkelbacteria bacterium GW2011_GWE1_39_12 (Prokaryotes > Bacteria > Bacteria incertae sedis > Bacteria candidate phyla)
The steps and any description are KEGG's general ones. This genome's genes are matched to them by orthology.

Genes:
* UT28_C0001G0305: undecaprenyl-phosphate N-acetylglucosaminyl 1-phosphate transferase, UDP-N-acetylglucosamine:undecaprenyl-P N-acetylglucosaminyl 1-P transferase [K02851; EC 2.7.8.33, 2.7.8.35]

The pathway described above: O-Antigen repeat unit biosynthesis - Berkelbacteria bacterium GW2011_GWE1_39_12
KEGG pathway bbgw00542
Class: Metabolism > Glycan biosynthesis and metabolism
